Glycine, serine and threonine metabolism in Pseudomonas taeanensis MS 3
Subsystem of EMBL GEMs Pseudomonas taeanensis MS 3, a genome-scale metabolic model of Pseudomonas taeanensis MS 3. It holds 4 reactions and 4 genes.
The model file names no subsystems; reactions are grouped by the subsystem or pathway that their identifiers have in BiGG, VMH, KEGG or MetaCyc, so a group may be only a fragment of its pathway.

reaction | equation | compartment | EC | gene rule | PMID
BETALDHx: Betaine-aldehyde dehydrogenase | Betaine aldehyde + H2O + Nicotinamide adenine dinucleotide => Glycine betaine + 2 H+ + Nicotinamide adenine dinucleotide - reduced | cytosol | 1.2.1.8 | WP_025163349.1 or WP_025164416.1 | -
CYS: L-cysteine | Hydrogen sulfide + L-Serine => L-Cysteine + H2O | cytosol | 4.2.1.22 | WP_025167522.1 | -
GCCa: Glycine-cleavage complex | Glycine + H+ + Lipoylprotein => CO2 + S Aminomethyldihydrolipoylprotein | cytosol | 1.4.4.2 | - | -
SER_AL: SER AL | L-Serine => H+ + Pyruvate + Ammonia | cytosol | 4.3.1.19 | WP_083491720.1 | -